L-phenylalanine biosynthesis in Psittacicella hinzii

Class: Amino-acid biosynthesis. Proteins placed by automatic annotation (unreviewed entries).

Sub-pathway: phenylpyruvate from prephenate
Step 1 of 1: prephenate dehydratase (EC 4.2.1.51); chorismate mutase (EC 5.4.99.5). Genes: CKF54_01470 (A0A3A1Y7B8), CKF58_03635 (A0A3A1YN50)
  prephenate + H(+) = 3-phenylpyruvate + CO2 + H2O [RHEA:21648]
  chorismate = prephenate [RHEA:13897]
